GMP biosynthesis in Streptomyces hainanensis

Class: Purine metabolism. Proteins placed by automatic annotation (unreviewed entries).

Sub-pathway: GMP from XMP (L-Gln route)
Step 1 of 1: GMP synthase (glutamine-hydrolyzing) (EC 6.3.5.2). Genes: guaA (E1283_06490, A0A4R4TPD9)
  XMP + L-glutamine + ATP + H2O = GMP + L-glutamate + AMP + diphosphate + 2 H(+) [RHEA:11680]
